# D-Amino acid metabolism - Oculina patagonica
KEGG pathway opg00470
Organism: Oculina patagonica
The steps and any description are KEGG's general ones. This genome's genes are matched to them by orthology.
Only part of this genome's gene assignments is listed here.
Class: Metabolism > Metabolism of other amino acids

[Reactions]
* D-Glutamate => 5-Oxo-D-proline. D-Glutamate <=> 5-Oxo-D-proline + H2O (R01583, EC 4.2.1.48). Catalysed by D-glutamate cyclase: LOC144634462 (144634462), LOC144636283 (144636283), LOC144656891 (144656891).
* L-Serine <=> D-Serine (R00589, EC 5.1.1.18). Catalysed by serine racemase: LOC144646443 (144646443), LOC144646449 (144646449).
